Tetrahydrofolate biosynthesis in Arcticibacter tournemirensis

Class: Cofactor biosynthesis. Proteins placed by automatic annotation (unreviewed entries).

Sub-pathway: 2-amino-4-hydroxy-6-hydroxymethyl-7,8-dihydropteridine diphosphate from 7,8-dihydroneopterin triphosphate
Step 3 of 4: dihydroneopterin aldolase (EC 4.1.2.25). Genes: folB (F1649_17635, A0A5M9H0D5)
  7,8-dihydroneopterin = 6-hydroxymethyl-7,8-dihydropterin + glycolaldehyde [RHEA:10540]

Sub-pathway: 5,6,7,8-tetrahydrofolate from 7,8-dihydrofolate
Step 1 of 1: dihydrofolate reductase (EC 1.5.1.3). Genes: F1649_01875 (A0A5M9HIV5)
  (6S)-5,6,7,8-tetrahydrofolate + NADP(+) = 7,8-dihydrofolate + NADPH + H(+) [RHEA:15009]

Not placed at a step:
Other members. Genes: folK (F1649_01660, A0A5M9HIN1)
